CDP-diacylglycerol biosynthesis in Anisakis simplex

Class: Phospholipid metabolism. Proteins placed by automatic annotation (unreviewed entries).

Sub-pathway: CDP-diacylglycerol from sn-glycerol 3-phosphate
Step 3 of 3: phosphatidate cytidylyltransferase (EC 2.7.7.41). Genes: ASIM_LOCUS10288 (A0A0M3JS08), ASIM_LOCUS17548 (A0A0M3KB00)
  a 1,2-diacyl-sn-glycero-3-phosphate + CTP + H(+) = a CDP-1,2-diacyl-sn-glycerol + diphosphate [RHEA:16229]
